AMP biosynthesis via de novo pathway in Kitasatospora cineracea

Class: Purine metabolism. Proteins placed by automatic annotation (unreviewed entries).

Sub-pathway: AMP from IMP
Step 1 of 2: adenylosuccinate synthase (EC 6.3.4.4). Genes: purA (EDD38_1716, A0A3N4RKY5)
  IMP + L-aspartate + GTP = N(6)-(1,2-dicarboxyethyl)-AMP + GDP + phosphate + 2 H(+) [RHEA:15753]
Step 2 of 2: adenylosuccinate lyase (EC 4.3.2.2). Genes: EDD38_6530 (A0A3N4REX4)
  N(6)-(1,2-dicarboxyethyl)-AMP = fumarate + AMP [RHEA:16853]
  (2S)-2-[5-amino-1-(5-phospho-beta-D-ribosyl)imidazole-4-carboxamido]succinate = 5-amino-1-(5-phospho-beta-D-ribosyl)imidazole-4-carboxamide + fumarate [RHEA:23920]
Step 2 of 2: adenylosuccinate lyase (EC 4.3.2.2). Genes: EDD38_7563 (A0A3N4R2X0)
  (2S)-2-[5-amino-1-(5-phospho-beta-D-ribosyl)imidazole-4-carboxamido]succinate = 5-amino-1-(5-phospho-beta-D-ribosyl)imidazole-4-carboxamide + fumarate [RHEA:23920]
  N(6)-(1,2-dicarboxyethyl)-AMP = fumarate + AMP [RHEA:16853]
